Organism: Chenopodium quinoa
Source: MapMan bin assignment (MapMan store resource 546)

Genes assigned to this bin (7):
aur62001645-ra, aur62014806-ra, aur62016996-ra, aur62020131-ra, aur62029371-ra, aur62034266-ra, aur62034269-ra

MapMan bin: RNA processing > RNA export > TREX/THO ribonucleoparticle (RNP) trafficking complex > regulatory protein (SDE5)
Identifier: 16.3.2.5
Parent bin: RNA processing > RNA export > TREX/THO ribonucleoparticle (RNP) trafficking complex
